Organism: Jezberella montanilacus. Proteins placed by automatic annotation (unreviewed entries).

Sub-pathway: UDP-N-acetyl-alpha-D-glucosamine from N-acetyl-alpha-D-glucosamine 1-phosphate
Step 1 of 1: UDP-N-acetylglucosamine diphosphorylase (EC 2.7.7.23); glucosamine-1-phosphate N-acetyltransferase (EC 2.3.1.157). Genes: glmU (BCM14_1188, A0A2T0XHG2)
  N-acetyl-alpha-D-glucosamine 1-phosphate + UTP + H(+) = UDP-N-acetyl-alpha-D-glucosamine + diphosphate [RHEA:13509]
  alpha-D-glucosamine 1-phosphate + acetyl-CoA = N-acetyl-alpha-D-glucosamine 1-phosphate + CoA + H(+) [RHEA:13725]

Pathway: UDP-N-acetyl-alpha-D-glucosamine biosynthesis (nucleotide-sugar biosynthesis) in Jezberella montanilacus.
